Clusters of the STRING functional association network
Organism: Aeromonas enteropelogenes

Mixed, incl. META domain, and Sphingoid catabolic process: KMK95449.1, KMK95450.1, KMK92806.1, KMK92807.1, KMK92810.1, KMK92811.1
Mixed, incl. Response to virus, and Arginine catabolic process to succinate: astE, astB, KMK94175.1, astD, KMK94177.1, KMK94180.1, trpS, KMK93215.1, KMK93216.1, KMK93217.1, KMK93218.1, KMK93378.1, KMK93379.1, KMK93380.1, KMK93381.1, KMK93382.1, KMK93383.1, phhA, KMK93385.1, KMK93386.1, KMK93387.1, KMK92194.1, KMK92195.1, KMK92196.1
Mixed, incl. Response to virus, and Tyrosine metabolism: KMK93215.1, KMK93216.1, KMK93217.1, KMK93218.1, KMK93378.1, KMK93379.1, KMK93380.1, KMK93381.1, KMK93382.1, KMK93383.1, phhA, KMK93385.1, KMK93386.1, KMK93387.1, KMK92194.1, KMK92195.1, KMK92196.1
Mixed, incl. Response to virus, and Phage shock protein, PspC, N-terminal: KMK93378.1, KMK93379.1, KMK93380.1, KMK93381.1, KMK93382.1, KMK93383.1
Mixed, incl. Diol biosynthetic process, and L-phenylalanine catabolic process: KMK93215.1, KMK93216.1, KMK93217.1, KMK93218.1, phhA, KMK93385.1, KMK93386.1
Arginine catabolic process to succinate: astE, astB, KMK94175.1, astD, KMK94177.1
Mixed, incl. HlyD family secretion protein, and Multidrug efflux transporter AcrB TolC docking domain, DN/DC subdomains: KMK98720.1, KMK98721.1, KMK98486.1, KMK98186.1, KMK98187.1, KMK98188.1, KMK97051.1, KMK97052.1, KMK97053.1, KMK96035.1, KMK96036.1, KMK96037.1, KMK96039.1, KMK96212.1, KMK95406.1, KMK95407.1, KMK95410.1, KMK95411.1, KMK95412.1, KMK95416.1, KMK95417.1, KMK95418.1, KMK95419.1, KMK95420.1, KMK95421.1, KMK95436.1, macB, KMK95438.1, KMK95439.1, KMK94587.1, KMK94588.1, KMK94589.1, KMK94594.1, KMK93486.1, KMK93321.1, KMK93323.1, KMK93324.1, KMK93325.1, KMK93326.1, KMK92543.1, KMK92544.1, tolC, KMK92206.1, KMK91482.1, KMK91538.1, KMK91483.1, KMK91484.1, KMK91485.1, KMK91314.1, KMK91315.1, KMK91283.1, KMK91284.1, KMK90664.1, KMK90665.1, KMK90666.1, KMK90667.1
Mixed, incl. HlyD family secretion protein, and Multidrug efflux transporter AcrB TolC docking domain, DN/DC subdomains: KMK98720.1, KMK98721.1, KMK98186.1, KMK98187.1, KMK98188.1, KMK97051.1, KMK97052.1, KMK97053.1, KMK96035.1, KMK96036.1, KMK96037.1, KMK96039.1, KMK96212.1, KMK95406.1, KMK95407.1, KMK95410.1, KMK95411.1, KMK95412.1, KMK95416.1, KMK95417.1, KMK95418.1, KMK95419.1, KMK95420.1, KMK95421.1, KMK95436.1, macB, KMK95438.1, KMK95439.1, KMK94587.1, KMK94588.1, KMK94589.1, KMK94594.1, KMK93486.1, KMK92543.1, KMK92544.1, tolC, KMK92206.1, KMK91482.1, KMK91538.1, KMK91483.1, KMK91484.1, KMK91485.1, KMK91314.1, KMK91315.1, KMK91283.1, KMK91284.1, KMK90664.1, KMK90665.1, KMK90666.1, KMK90667.1
Mixed, incl. HlyD family secretion protein, and Multidrug efflux transporter AcrB TolC docking domain, DN/DC subdomains: KMK98720.1, KMK98721.1, KMK98186.1, KMK98187.1, KMK98188.1, KMK97051.1, KMK97052.1, KMK97053.1, KMK95406.1, KMK95407.1, KMK95410.1, KMK95411.1, KMK95412.1, KMK95416.1, KMK95417.1, KMK95418.1, KMK95419.1, KMK95420.1, KMK95421.1, KMK95436.1, macB, KMK95438.1, KMK95439.1, KMK94587.1, KMK94588.1, KMK94589.1, KMK94594.1, KMK93486.1, KMK92543.1, KMK92544.1, tolC, KMK92206.1, KMK91482.1, KMK91538.1, KMK91483.1, KMK91484.1, KMK91485.1, KMK91314.1, KMK91315.1, KMK91283.1, KMK91284.1, KMK90664.1, KMK90665.1, KMK90666.1, KMK90667.1
Mixed, incl. Multidrug efflux transporter AcrB TolC docking domain, DN/DC subdomains, and RND efflux pump, membrane fusion protein, barrel-sandwich domain: KMK98720.1, KMK98721.1, KMK98186.1, KMK98187.1, KMK98188.1, KMK97051.1, KMK97052.1, KMK97053.1, KMK95406.1, KMK95407.1, KMK95410.1, KMK95411.1, KMK95412.1, KMK95416.1, KMK95417.1, KMK95418.1, KMK95419.1, KMK95420.1, KMK95421.1, KMK95436.1, macB, KMK95438.1, KMK94594.1, KMK92543.1, KMK92544.1, tolC, KMK91283.1, KMK91284.1, KMK90664.1, KMK90665.1, KMK90666.1, KMK90667.1
Mixed, incl. Multidrug efflux transporter AcrB TolC docking domain, DN/DC subdomains, and RND efflux pump, membrane fusion protein, barrel-sandwich domain: KMK98720.1, KMK98721.1, KMK98186.1, KMK98187.1, KMK98188.1, KMK97051.1, KMK97052.1, KMK97053.1, KMK95406.1, KMK95407.1, KMK95410.1, KMK95411.1, KMK95412.1, KMK95436.1, macB, KMK95438.1, KMK94594.1, KMK92543.1, KMK92544.1, tolC, KMK91283.1, KMK91284.1, KMK90664.1, KMK90665.1, KMK90666.1, KMK90667.1
Mixed, incl. RND efflux pump, membrane fusion protein, and Multidrug efflux transporter AcrB TolC docking domain, DN/DC subdomains: KMK98720.1, KMK98721.1, KMK98186.1, KMK98187.1, KMK98188.1, KMK95406.1, KMK95407.1, KMK95436.1, macB, KMK95438.1, KMK92543.1, KMK92544.1, tolC, KMK91283.1, KMK91284.1
Cation efflux system protein CusB, domain 1, and Multidrug efflux transporter AcrB TolC docking domain, DN/DC subdomains: KMK98720.1, KMK98721.1, KMK98186.1, KMK98187.1, KMK98188.1, tolC
MacB-like periplasmic core domain, and Biotin-lipoyl like: KMK95436.1, macB, KMK95438.1, KMK92543.1, KMK92544.1
Mixed, incl. ABC-2 family transporter protein, and Biotin-lipoyl like: KMK97051.1, KMK97052.1, KMK97053.1, KMK90664.1, KMK90665.1, KMK90666.1, KMK90667.1
Mixed, incl. Sulphur transport, and HTH ArsR-type DNA-binding domain: KMK95416.1, KMK95417.1, KMK95418.1, KMK95419.1, KMK95420.1, KMK95421.1
Mixed, incl. ABC transporter transmembrane region, and Transglutaminase-like cysteine peptidase, predicted: KMK95439.1, KMK94587.1, KMK94588.1, KMK94589.1, KMK93486.1, KMK92206.1, KMK91482.1, KMK91538.1, KMK91483.1, KMK91484.1, KMK91485.1, KMK91314.1, KMK91315.1
Mixed, incl. Type I secretion outer membrane protein, TolC, and Transglutaminase-like cysteine peptidase, predicted: KMK91482.1, KMK91538.1, KMK91483.1, KMK91484.1, KMK91485.1
ABC transporter transmembrane region, and Cellular response to iron ion starvation: KMK95439.1, KMK94587.1, KMK94588.1, KMK94589.1, KMK91314.1, KMK91315.1
Mixed, incl. Protein of unknown function (DUF2955), and Transcriptional regulator MarR-type, conserved site: KMK96035.1, KMK96036.1, KMK96037.1, KMK96039.1, KMK96212.1
Mixed, incl. Peptidyl-prolyl cis-trans isomerase, FKBP-type, N-terminal, and Peptidase S1C: KMK98206.1, KMK98286.1, KMK97667.1, KMK97047.1, KMK96217.1, KMK96219.1, KMK96220.1, apaH, KMK95451.1, KMK92520.1, KMK92041.1, KMK92042.1, KMK92189.1, alaS, KMK91222.1, KMK90503.1
Mixed, incl. Protein of unknown function (DUF2955), and Iron ion transmembrane transporter activity: KMK98486.1, KMK93321.1, KMK93323.1, KMK93324.1, KMK93325.1, KMK93326.1
Mixed, incl. Suppression of phagosomal maturation, and Helix_turn_helix, arabinose operon control protein: KMK98729.1, KMK98730.1, KMK98306.1, KMK98307.1, KMK98308.1, KMK97954.1, KMK97962.1, KMK97963.1, KMK98026.1, KMK97129.1, KMK97120.1, KMK96028.1, KMK96029.1, KMK95592.1, KMK95554.1, KMK95555.1, KMK94575.1, KMK94165.1, KMK94166.1, KMK94167.1, KMK94173.1, KMK93254.1, KMK93255.1, KMK93317.1, KMK92782.1, KMK92462.1, KMK92181.1, KMK91123.1, KMK91124.1, KMK91125.1, KMK91126.1, KMK90605.1, KMK90606.1
Mostly uncharacterized, incl. Amino acid/polyamine transporter I, and DUF218 domain: KMK98306.1, KMK98307.1, KMK98308.1, KMK97954.1, KMK97962.1, KMK97963.1, KMK98026.1, KMK97120.1, KMK95592.1, KMK95554.1, KMK95555.1, KMK94575.1, KMK93254.1, KMK93255.1, KMK91123.1, KMK91124.1, KMK91125.1, KMK91126.1
Mostly uncharacterized, incl. DUF218 domain, and Nitrite reductase activity: KMK98306.1, KMK98307.1, KMK98308.1, KMK97962.1, KMK97963.1, KMK98026.1, KMK97120.1, KMK95592.1, KMK95554.1, KMK95555.1, KMK94575.1, KMK93254.1, KMK93255.1
Mixed, incl. Peptidyl-prolyl cis-trans isomerase, FKBP-type, N-terminal domain superfamily, and DHHA1 domain: KMK97047.1, KMK96217.1, KMK96219.1, KMK96220.1, apaH, KMK92189.1, alaS, KMK90503.1
Mixed, incl. DUF218 domain, and Nitrite reductase activity: KMK98306.1, KMK98307.1, KMK98308.1, KMK98026.1, KMK97120.1, KMK95592.1, KMK94575.1
Amino acid/polyamine transporter I, and Sodium Bile acid symporter family: KMK97954.1, KMK91123.1, KMK91124.1, KMK91125.1, KMK91126.1
Suppression of phagosomal maturation, and AraC-type arabinose-binding/dimerisation domain: KMK98729.1, KMK98730.1, KMK97129.1, KMK96028.1, KMK96029.1, KMK94165.1, KMK94166.1, KMK94167.1, KMK94173.1, KMK93317.1, KMK92782.1, KMK92462.1, KMK92181.1, KMK90605.1, KMK90606.1
Mixed, incl. Drug resistance transporter Bcr/CmlA subfamily, and Drug resistance transporter EmrB-like: KMK94173.1, KMK93317.1, KMK92782.1, KMK92462.1, KMK90605.1, KMK90606.1
AraC-type arabinose-binding/dimerisation domain, and EamA domain: KMK98729.1, KMK98730.1, KMK97129.1, KMK96028.1, KMK96029.1
Mixed, incl. Zinc ion transport, and alanyl-tRNA aminoacylation: KMK98595.1, mntH, KMK93090.1, KMK93029.1, KMK93030.1, KMK93031.1, KMK93032.1, KMK93033.1, KMK93034.1, KMK93035.1, KMK92203.1, znuC, KMK92205.1
Mixed, incl. MacB, ATP-binding domain, and MacB-like periplasmic core domain: KMK93031.1, KMK93032.1, KMK93033.1, KMK93034.1, KMK93035.1
Zinc ion transport, and alanyl-tRNA aminoacylation: KMK98595.1, mntH, KMK92203.1, znuC, KMK92205.1
Mostly uncharacterized, incl. Bacterial regulatory proteins, tetR family, and HDOD domain: KMK98621.1, KMK98227.1, KMK98229.1, KMK97044.1, KMK97045.1, KMK97106.1, KMK97107.1, KMK97108.1, KMK97109.1, KMK96265.1, KMK96266.1, KMK96268.1, KMK96317.1, KMK95522.1, KMK94596.1, KMK92898.1, KMK91316.1, KMK91150.1, KMK90961.1, KMK90827.1, KMK90828.1, KMK90158.1
Mixed, incl. SnoaL-like domain, and Bacterial transcriptional repressor: KMK98621.1, KMK96265.1, KMK96266.1, KMK96268.1, KMK96317.1, KMK95522.1, KMK92898.1, KMK91150.1, KMK90828.1, KMK90158.1
Mixed, incl. SnoaL-like domain, and Bacterial transcriptional repressor: KMK98621.1, KMK92898.1, KMK91150.1, KMK90828.1, KMK90158.1
Mixed, incl. HDOD domain, and Protein of unknown function DUF4442: KMK97106.1, KMK97107.1, KMK97108.1, KMK97109.1, KMK91316.1, KMK90961.1
Mostly uncharacterized, incl. Vitamin B6 biosynthetic process, and Phenazine biosynthesis: mltF, KMK98027.1, KMK97655.1, KMK97111.1, pdxY, KMK96151.1, KMK96152.1, KMK96153.1, KMK96154.1, KMK96155.1, KMK96156.1, KMK96157.1, KMK96158.1, KMK96159.1, KMK96160.1, KMK96161.1, KMK96162.1, KMK96163.1, KMK96164.1, KMK96165.1, KMK96167.1, KMK96168.1, pdxH, KMK94277.1, KMK93221.1, KMK93223.1, KMK93315.1, KMK93316.1, KMK93449.1, KMK93477.1, KMK93478.1, KMK93479.1, KMK92775.1, KMK92776.1, KMK92777.1, pdxJ, KMK92106.1, pdxY-2, KMK90485.1, KMK90384.1, KMK90215.1, KMK90197.1
Mostly uncharacterized, incl. Pyrimidine dimer repair, and Enoyl-(Acyl carrier protein) reductase: KMK98027.1, KMK96151.1, KMK96152.1, KMK96153.1, KMK96154.1, KMK96155.1, KMK96156.1, KMK96157.1, KMK96158.1, KMK96159.1, KMK96160.1, KMK96161.1, KMK96162.1, KMK96163.1, KMK96164.1, KMK96165.1, KMK96167.1, KMK96168.1, KMK94277.1, KMK93449.1, KMK93477.1, KMK93478.1, KMK93479.1, KMK92775.1, KMK92776.1, KMK92777.1, KMK92106.1, KMK90384.1
